A KEGG organism pathway
Organism: Streptococcus iniae ISNO (Prokaryotes > Bacteria > Bacilli > Streptococcus)
Genes are placed on KEGG's reference pathway by orthology. The organism may not use every step.

Reactions
2-Phosphoglycolate => Glycolate. 2-Phosphoglycolate + H2O <=> Glycolate + Orthophosphate (R01334, EC 3.1.3.18). Catalysed by phosphoglycolate phosphatase: DW64_10110.
Glycine => L-Serine. 5,10-Methylenetetrahydrofolate + Glycine + H2O <=> Tetrahydrofolate + L-Serine (R00945, EC 2.1.2.1). Catalysed by glycine hydroxymethyltransferase: glyA (DW64_04905).
Glycine => Ammonia. Glycine + Tetrahydrofolate + NAD+ <=> 5,10-Methylenetetrahydrofolate + Ammonia + CO2 + NADH + H+ (R01221, EC 1.4.1.27). Catalysed by dihydrolipoyl dehydrogenase: DW64_03780.
L-Glutamate => L-Glutamine. ATP + L-Glutamate + Ammonia <=> ADP + Orthophosphate + L-Glutamine (R00253, EC 6.3.1.2). Catalysed by glutamine synthetase: DW64_08960.
D-Glycerate => 2-Phospho-D-glycerate. D-Glycerate + ATP <=> 2-Phospho-D-glycerate + ADP (R08572, EC 2.7.1.165). Catalysed by glycerate 2-kinase: DW64_09615.
4-Hydroxy-2-oxoglutarate <=> Pyruvate + Glyoxylate (R00470, EC 4.1.3.42). Catalysed by 2-dehydro-3-deoxyphosphogluconate aldolase / (4S)-4-hydroxy-2-oxoglutarate aldolase: DW64_00985, DW64_03210.

Compounds on the reference map, across all species
Oxygen; CO2; Ammonia; Pyruvate; Acetyl-CoA; L-Glutamate; 2-Oxoglutarate; Hydrogen peroxide; Acetate; Oxaloacetate; Glycine; Succinate; Glyoxylate; L-Aspartate; Formate; L-Glutamine; L-Serine; Succinyl-CoA; Propanoyl-CoA; Glycerone phosphate; Butanoyl-CoA; (S)-Malate; Citrate; Glycolate; Hydroxypyruvate; 3-Phospho-D-glycerate; Oxalate; D-Glycerate; Glycolaldehyde; Isocitrate; Oxalyl-CoA; Acetoacetyl-CoA; cis-Aconitate; meso-Tartaric acid; 2-Phospho-D-glycerate; (S)-Methylmalonyl-CoA; Formyl-CoA; Crotonoyl-CoA; Pentanoyl-CoA; (R,R)-Tartaric acid; Dihydroxyfumarate; 2-Phosphoglycolate; 4-Hydroxy-2-oxoglutarate; 2-Hydroxy-3-oxopropanoate; D-Ribulose 1,5-bisphosphate; (R)-Methylmalonyl-CoA; Ethylene glycol; Mesaconate; 3-Ethylmalate; 3-Oxalomalate; 3-Propylmalate; Formyl phosphate; 2-Hydroxy-3-oxoadipate; 2-Hydroxy-3-oxosuccinate; trans-2,3-Epoxysuccinate; (R)-3-Hydroxybutanoyl-CoA; L-threo-3-Methylaspartate; L-Malyl-CoA; Iminoaspartate; L-erythro-3-Methylmalyl-CoA; 2-Methylfumaryl-CoA; N-Formylderivatives; (2S)-Ethylmalonyl-CoA; (2S)-Methylsuccinyl-CoA; D-erythro-3-Hydroxyaspartate; (2R)-Ethylmalonyl-CoA; D-Ribulose 1-phosphate

The pathway described above: Glyoxylate and dicarboxylate metabolism - Streptococcus iniae ISNO
KEGG pathway sio00630
Class: Metabolism > Carbohydrate metabolism

Related pathways
Glycolysis / Gluconeogenesis; Citrate cycle (TCA cycle); Pentose phosphate pathway; Ascorbate and aldarate metabolism; Fatty acid degradation; Purine metabolism; Alanine, aspartate and glutamate metabolism; Glycine, serine and threonine metabolism; Cysteine and methionine metabolism; Pyruvate metabolism; Carbon fixation by Calvin cycle; Vitamin B6 metabolism; Nitrogen metabolism
